Organism: Thermohalobacter berrensis. Proteins placed by automatic annotation (unreviewed entries).

Sub-pathway: S-adenosyl-L-methionine from L-methionine
Step 1 of 1: methionine adenosyltransferase (EC 2.5.1.6). Genes: metK (BET03_03135, A0A419T429)
  L-methionine + ATP + H2O = S-adenosyl-L-methionine + phosphate + diphosphate [RHEA:21080]

Pathway: S-adenosyl-L-methionine biosynthesis (amino-acid biosynthesis) in Thermohalobacter berrensis.
